Oxidative phosphorylation in Rhodosalinus sediminis

Class: Energy metabolism. Proteins placed by automatic annotation (unreviewed entries).

Member: cytochrome-c oxidase (EC 7.1.1.9). Genes: ccoN (DRV84_04955, A0A3D9BWN4), ctaD (DRV84_01830, A0A3D9C0D1)
  4 Fe(II)-[cytochrome c] + O2 + 8 H(+)(in) = 4 Fe(III)-[cytochrome c] + 2 H2O + 4 H(+)(out) [RHEA:11436]
Other members. Genes: ccoP (DRV84_04940, A0A3D9BWY9)
